Acetyl-CoA biosynthesis in Vibrio parahaemolyticus RIMD 2210633

Class: Metabolic intermediate biosynthesis. Proteins placed by automatic annotation (unreviewed entries).

Sub-pathway: acetyl-CoA from acetate
Step 2 of 2: phosphate acetyltransferase (EC 2.3.1.8). Genes: VP2083 (Q87MZ3)
  acetyl-CoA + phosphate = acetyl phosphate + CoA [RHEA:19521]
